AMP biosynthesis via de novo pathway in Rhodotorula toruloides

Class: Purine metabolism. Proteins placed by automatic annotation (unreviewed entries).

Sub-pathway: AMP from IMP
Step 1 of 2: adenylosuccinate synthase (EC 6.3.4.4). Genes: FGENESH: predicted gene_2.235 (BN2166_0010660, A0A0K3C9J6)
  IMP + L-aspartate + GTP = N(6)-(1,2-dicarboxyethyl)-AMP + GDP + phosphate + 2 H(+) [RHEA:15753]
Step 2 of 2: adenylosuccinate lyase (EC 4.3.2.2). Genes: FGENESH: predicted gene_8.100 (BN2166_0042450, A0A0K3CFA3)
  (2S)-2-[5-amino-1-(5-phospho-beta-D-ribosyl)imidazole-4-carboxamido]succinate = 5-amino-1-(5-phospho-beta-D-ribosyl)imidazole-4-carboxamide + fumarate [RHEA:23920]
  N(6)-(1,2-dicarboxyethyl)-AMP = fumarate + AMP [RHEA:16853]
